One subsystem of AGORA2 Erysipelatoclostridium ramosum ERR2221150, a genome-scale metabolic model of Erysipelatoclostridium ramosum ERR2221150, version 2.01: 4 reactions and 5 genes.

1. L-arabinitol:NADP oxidoreductase, EC 1.1.1.21
   L-arabinitol + NADP+ <-> L-arabinose + H+ + NADPH  (cytosol)
   Genes: ERR2221150.contigs.RAST.CDS.3690 or ERR2221150.contigs.RAST.CDS.1002
   MetaNetX MNXR757

2. D-mannonate hydrolyase, EC 4.2.1.8
   D-Mannonate -> 2-Dehydro-3-deoxy-D-gluconate + H2O  (cytosol)
   Genes: ERR2221150.contigs.RAST.CDS.1490
   MetaNetX MNXR3617

3. 2-dehydro-3-deoxygluconokinase, EC 2.7.1.178, 2.7.1.45
   2-Dehydro-3-deoxy-D-gluconate + ATP -> 2-Dehydro-3-deoxy-D-gluconate 6-phosphate + ADP + H+  (cytosol)
   Genes: ERR2221150.contigs.RAST.CDS.1773

4. Rhamnulokinase, EC 2.7.1.5
   ATP + L-xylulose <-> ADP + H+ + L-Xylulose 1-phosphate  (cytosol)
   Genes: ERR2221150.contigs.RAST.CDS.3528
   MetaNetX MNXR73818

Subsystem: Pentose and glucuronate interconversions